Pathway: Biosynthesis of unsaturated fatty acids - Rhodococcus jostii
KEGG pathway rha01040
Organism: Rhodococcus jostii (Prokaryotes > Bacteria > Actinomycetota > Rhodococcus)
The steps and any description are KEGG's general ones. This genome's genes are matched to them by orthology.
Class: Metabolism > Lipid metabolism

## Reactions
* (6Z,9Z,12Z,15Z,18Z,21Z)-Tetracosahexaenoyl-CoA => (2E,6Z,9Z,12Z,15Z,18Z,21Z)-Tetracosaheptaenoyl-CoA. (6Z,9Z,12Z,15Z,18Z,21Z)-Tetracosahexaenoyl-CoA + Oxygen <=> (2E,6Z,9Z,12Z,15Z,18Z,21Z)-Tetracosaheptaenoyl-CoA + Hydrogen peroxide (R07934, EC 1.3.3.6). Catalysed by acyl-CoA oxidase: RHA1_ro02047.
* (6Z,9Z,12Z,15Z,18Z)-Tetracosapentaenoyl-CoA => (2E,6Z,9Z,12Z,15Z,18Z)-Tetracosahexaenoyl-CoA. (6Z,9Z,12Z,15Z,18Z)-Tetracosapentaenoyl-CoA + Oxygen <=> (2E,6Z,9Z,12Z,15Z,18Z)-Tetracosahexaenoyl-CoA + Hydrogen peroxide (R07950, EC 1.3.3.6). Catalysed by acyl-CoA oxidase: RHA1_ro02047.
* Palmitoyl-CoA => Hexadecanoic acid. Palmitoyl-CoA + H2O <=> CoA + Hexadecanoic acid (R01274, EC 3.1.2.20). Catalysed by acyl-CoA thioesterase II: RHA1_ro06885, RHA1_ro01006, RHA1_ro06887.
* Octadecanoyl-[acyl-carrier protein] => Oleoyl-[acyl-carrier protein]. Octadecanoyl-[acyl-carrier protein] + 2 Reduced ferredoxin + Oxygen + 2 H+ <=> Oleoyl-[acyl-carrier protein] + 2 Oxidized ferredoxin + 2 H2O (R03370, EC 1.14.19.2). Catalysed by acyl-[acyl-carrier protein] desaturase: RHA1_ro02258, RHA1_ro04869, RHA1_ro05863.
* Links Stearoyl-CoA and Oleoyl-CoA. Stearoyl-CoA + NADPH + H+ + Oxygen <=> Oleoyl-CoA + NADP+ + 2 H2O (R12048, EC 1.14.19.-). Catalysed by NADPH-dependent stearoyl-CoA 9-desaturase: RHA1_ro01720, RHA1_ro01408, RHA1_ro06336, RHA1_ro06335, RHA1_ro03346, RHA1_ro03422; stearoyl-CoA 9-desaturase NADPH oxidoreductase: RHA1_ro01409, RHA1_ro06334.

## Compounds on the reference map, across all species
Palmitoyl-CoA; Arachidonate; Hexadecanoic acid; Stearoyl-CoA; Oleoyl-CoA; (9Z)-Octadecenoic acid; Oleoyl-[acyl-carrier protein]; Octadecanoic acid; Linoleate; Eicosanoyl-CoA; Linoleoyl-CoA; Arachidonyl-CoA; gamma-Linolenoyl-CoA; Dihomo-gamma-linolenate; 8,11,14-Eicosatrienoyl-CoA; Octadecanoyl-[acyl-carrier protein]; Hexadecanoyl-[acp]; Icosanoic acid; (6Z,9Z,12Z)-Octadecatrienoic acid; (9Z,12Z,15Z)-Octadecatrienoic acid; (5Z,8Z,11Z,14Z,17Z)-Icosapentaenoic acid; (4Z,7Z,10Z,13Z,16Z,19Z)-Docosahexaenoic acid; Docosanoic acid; Erucic acid; Tetracosanoic acid; (15Z)-Tetracosenoic acid; Linoleoyl-[acyl-carrier protein]; alpha-Linolenoyl-ACP; (9Z,12Z,15Z)-Octadecatrienoyl-CoA; (6Z,9Z,12Z,15Z)-Octadecatetraenoyl-CoA; (8Z,11Z,14Z,17Z)-Icosatetraenoyl-CoA; (5Z,8Z,11Z,14Z,17Z)-Icosapentaenoyl-CoA; (7Z,10Z,13Z,16Z,19Z)-Docosapentaenoyl-CoA; (9Z,12Z,15Z,18Z,21Z)-Tetracosapentaenoyl-CoA; (6Z,9Z,12Z,15Z,18Z,21Z)-Tetracosahexaenoyl-CoA; (4Z,7Z,10Z,13Z,16Z,19Z)-Docosahexaenoyl-CoA; (7Z,10Z,13Z,16Z)-Docosatetraenoyl-CoA; (9Z,12Z,15Z,18Z)-Tetracosatetraenoyl-CoA; (6Z,9Z,12Z,15Z,18Z)-Tetracosapentaenoyl-CoA; (4Z,7Z,10Z,13Z,16Z)-Docosapentaenoyl-CoA; (11Z,14Z,17Z)-Icosatrienoyl-CoA; (11Z,14Z)-Icosadienoyl-CoA; (7Z,10Z,13Z,16Z,19Z)-Docosapentaenoic acid; Icosatrienoic acid; Icosadienoic acid; Icosenoic acid; Adrenic acid; Docosanoyl-CoA; Tetracosanoyl-CoA; Icosenoyl-CoA; Docosenoyl-CoA; Tetracosenoyl-CoA; (13Z,16Z)-Docosadienoic acid; (13Z,16Z)-Docosadienoyl-CoA; Ximenoyl-CoA; Palmitoleoyl-CoA; Cerotoyl-CoA; Montanoyl-CoA; (6Z,9Z)-Octadecadienoyl-CoA; (8Z,11Z)-Icosadienoyl-CoA; (5Z,8Z,11Z)-Icosatrienoyl-CoA; (7Z,10Z,13Z)-Docosatrienoyl-CoA; Sapienoyl-CoA; cis-Vaccenoyl-CoA; Paullinoyl-CoA; (11Z,14Z,17Z,20Z,23Z)-Hexacosapentaenoyl-CoA; (13Z,16Z,19Z,22Z,25Z)-Octacosapentaenoyl-CoA; (8Z,11Z,14Z,17Z,20Z,23Z)-Hexacosahexaenoyl-CoA; (10Z,13Z,16Z,19Z,22Z,25Z)-Octacosahexaenoyl-CoA; (11Z,14Z,17Z,20Z)-Hexacosatetraenoyl-CoA; (13Z,16Z,19Z,22Z)-Octacosatetraenoyl-CoA; (8Z,11Z,14Z,17Z,20Z)-Hexacosapentaenoyl-CoA; (10Z,13Z,16Z,19Z,22Z)-Octacosapentaenoyl-CoA; (6Z,9Z)-Hexadecadienoyl-CoA
